One subsystem of EMBL GEMs Flavobacterium daejeonense DSM 17708, a genome-scale metabolic model of Flavobacterium daejeonense DSM 17708: 17 reactions and 13 genes.
The model file names no subsystems; reactions are grouped by the subsystem or pathway that their identifiers have in BiGG, VMH, KEGG or MetaCyc, so a group may be only a fragment of its pathway.

reaction | equation | compartment | EC | gene rule | PMID
Homoserine O trans acetylase | Acetyl-CoA + L-Homoserine <=> CoA + O Acetyl L homoserine | cytosol | 2.3.1.31 | WP_026712825.1 or WP_026712828.1 | -
O acetylhomoserine  thiol  lyase | Hydrogen sulfide + O Acetyl L homoserine => Acetate + H+ + L-Homocysteine | cytosol | 2.5.1.49 | WP_026712828.1 | -
Adenosylhomocysteinase | S-Adenosyl-L-homocysteine + H2O <=> Adenosine + L-Homocysteine | cytosol | 3.3.1.1 | WP_026712577.1 | -
Cystathionine beta synthase | L-Homocysteine + L-Serine => L-Cystathionine + H2O | cytosol | 4.2.1.22 | WP_026715107.1 | -
Cystathionine g lyase | L-Cystathionine + H2O => 2-Oxobutanoate + L-Cysteine + Ammonium | cytosol | 4.4.1.1 | - | -
Methionine synthase | 5-Methyltetrahydrofolate + L-Homocysteine => H+ + L-Methionine + 5,6,7,8-Tetrahydrofolate | cytosol | 2.1.1.13 | WP_026715059.1 or WP_026715519.1 | -
Methionine adenosyltransferase | ATP + H2O + L-Methionine => S-Adenosyl-L-methionine + Phosphate + Diphosphate | cytosol | 2.5.1.6 | WP_026712823.1 | -
Cytosine 5 methyltransferase | S-Adenosyl-L-methionine + Cytosine <=> S-Adenosyl-L-homocysteine + H+ + 5-Methylcytosine | cytosol | 2.1.1.37 | - | -
S-adenosylhomocysteine nucleosidase | S-Adenosyl-L-homocysteine + H2O => Adenine + S-Ribosyl-L-homocysteine | cytosol | 3.2.2.9 | WP_051590817.1 | -
Methionine g lyase | H2O + L-Methionine => 2-Oxobutanoate + Ammonium + Methanethiol | cytosol | 4.4.1.11 | WP_026712828.1 | -
Methionine oxidation (spontaneous) | Hydrogen peroxide + L-Methionine => H2O + L-Methionine Sulfoxide | cytosol | - | none (spontaneous) | -
L-methionine-S-oxide reductase | L-Methionine Sulfoxide + Reduced thioredoxin => H2O + L-Methionine + Oxidized thioredoxin | cytosol | 1.8.4.14 | WP_026714597.1 | -
Methionine oxidation 2 (spontaneous) | Hydrogen peroxide + L-Methionine => H2O + L-methionine-R-sulfoxide | cytosol | - | none (spontaneous) | -
L-methionine-R-sulfoxide reductase | L-methionine-R-sulfoxide + Reduced thioredoxin => H2O + L-Methionine + Oxidized thioredoxin | cytosol | 1.8.4.14 | WP_026714597.1 or WP_026714598.1 or (WP_026712447.1 and WP_026714872.1) or (WP_026712617.1 and WP_026714872.1) | -
METS | 5-Methyltetrahydrofolate + L-Homocysteine => L-Methionine + 5,6,7,8-Tetrahydrofolate | cytosol | 2.1.1.13 | WP_026715059.1 or WP_026715519.1 | -
Homoserine O-succinyltransferase | L-Homoserine + Succinyl-CoA => CoA + O-Succinyl-L-homoserine | cytosol | 2.3.1.46 | - | -
O-succinylhomoserine lyase (H2S) | Hydrogen sulfide + O-Succinyl-L-homoserine => H+ + L-Homocysteine + Succinate | cytosol | 2.5.1.48 | WP_026712828.1 | -

Subsystem: Methionine Metabolism